MapMan bin: RNA processing > organelle machinery > pre-mRNA splicing > mitochondrial RNA splicing
Species: Glycine max
Database: MapMan bin assignment (PLAZA 5.0)
Identifier: 16.11.4.2
Parent bin: RNA processing > organelle machinery > pre-mRNA splicing
Child terms with annotated genes: RNA processing > organelle machinery > pre-mRNA splicing > mitochondrial RNA splicing > group-II intron splicing (24); RNA processing > organelle machinery > pre-mRNA splicing > mitochondrial RNA splicing > splicing factor (RUG3) (1); RNA processing > organelle machinery > pre-mRNA splicing > mitochondrial RNA splicing > splicing factor (ABO5) (1); RNA processing > organelle machinery > pre-mRNA splicing > mitochondrial RNA splicing > splicing factor (MID1) (1); RNA processing > organelle machinery > pre-mRNA splicing > mitochondrial RNA splicing > splicing factor (MTL1) (1); RNA processing > organelle machinery > pre-mRNA splicing > mitochondrial RNA splicing > splicing factor (SLO3) (1); RNA processing > organelle machinery > pre-mRNA splicing > mitochondrial RNA splicing > splicing factor (CFM9) (2)

RNA processing > organelle machinery > pre-mRNA splicing > mitochondrial RNA splicing > group-II intron splicing (24):
Glyma.03G261200, Glyma.13G218051, LOC100306721, LOC100778436, LOC100784683, LOC100786041, LOC100786518, LOC100789092, LOC100789449, LOC100789815, LOC100789954, LOC100790995, LOC100793425, LOC100802553, LOC100808365, LOC100808506, LOC100808784, LOC100808888, LOC100809590, LOC100810812, LOC100812449, LOC100815635, LOC102666656, LOC112999758

RNA processing > organelle machinery > pre-mRNA splicing > mitochondrial RNA splicing > splicing factor (RUG3) (1):
LOC100808855

RNA processing > organelle machinery > pre-mRNA splicing > mitochondrial RNA splicing > splicing factor (ABO5) (1):
- LOC100795211 (pentatricopeptide repeat-containing protein At1g51965, mitochondrial)

RNA processing > organelle machinery > pre-mRNA splicing > mitochondrial RNA splicing > splicing factor (MID1) (1):
- LOC100794804 (pentatricopeptide repeat-containing protein At1g06270)

RNA processing > organelle machinery > pre-mRNA splicing > mitochondrial RNA splicing > splicing factor (MTL1) (1):
LOC100780564

RNA processing > organelle machinery > pre-mRNA splicing > mitochondrial RNA splicing > splicing factor (SLO3) (1):
LOC100778650

RNA processing > organelle machinery > pre-mRNA splicing > mitochondrial RNA splicing > splicing factor (CFM9) (2):
LOC100782246, LOC100780131
